MapMan bin: Amino acid metabolism > degradation > arginine > urease accessory protein activities
Species: Cardamine hirsuta
Database: MapMan bin assignment (PLAZA 5.0)
Identifier: 4.2.1.3
Parent bin: Amino acid metabolism > degradation > arginine
Child terms with annotated genes: Amino acid metabolism > degradation > arginine > urease accessory protein activities > urease accessory protein (ureD) (1); Amino acid metabolism > degradation > arginine > urease accessory protein activities > urease accessory protein (ureF) (1); Amino acid metabolism > degradation > arginine > urease accessory protein activities > urease accessory protein (ureG) (1)

Amino acid metabolism > degradation > arginine > urease accessory protein activities > urease accessory protein (ureD) (1):
- CARHR129200

Amino acid metabolism > degradation > arginine > urease accessory protein activities > urease accessory protein (ureF) (1):
CARHR022120

Amino acid metabolism > degradation > arginine > urease accessory protein activities > urease accessory protein (ureG) (1):
CARHR128550
